Riboflavin metabolism in Pseudodesulfovibrio piezophilus C1TLV30 type strain C1TLV30
Subsystem of EMBL GEMs Pseudodesulfovibrio piezophilus C1TLV30 type strain C1TLV30, a genome-scale metabolic model of Pseudodesulfovibrio piezophilus C1TLV30 type strain C1TLV30. It holds 3 reactions and 2 genes.
The model file names no subsystems; reactions are grouped by the subsystem or pathway that their identifiers have in BiGG, VMH, KEGG or MetaCyc, so a group may be only a fragment of its pathway.

1. ACP1 FMN (ACP1_FMN), EC 3.1.3.2
   FMN + H2O => Phosphate + Riboflavin  (cytosol)
   Genes: WP_015413780.1

2. GTP cyclohydrolase II (GTPCII)
   GTP + 3 H2O => Formate + 2 H+ + Diphosphate + 2 5 Diamino 6 hydroxy 4 5 phosphoribosylamino pyrimidine  (cytosol)

3. Diaminohydroxyphosphoribosylaminopyrimidine deaminase (DHPPDA)
   H+ + H2O + 2 5 Diamino 6 hydroxy 4 5 phosphoribosylamino pyrimidine => 5-Amino-6-(5'-phosphoribosylamino)uracil + Ammonium  (cytosol)
   Genes: WP_015414910.1

Genes: WP_015413780.1, WP_015414910.1